# Streptomycin biosynthesis - Frankia alni
KEGG pathway fal00521
Organism: Frankia alni (Prokaryotes > Bacteria > Actinomycetota > Frankia)
Genes are placed on KEGG's reference pathway by orthology. The organism may not use every step.
Class: Metabolism > Biosynthesis of other secondary metabolites

Streptomycin is an aminocyclitol-aminoglycoside antibiotic produced by Streptomyces griseus. Streptomycin consists of aminocyclitol (streptidine), 6-deoxyhexose (streptose), and N-methyl-L-glucosamine moieties, which are formed by independent biosynthetic pathways. All of the moieties are derived from D-glucose. The streptidine moiety is synthesized via myo-inositol, which is then oxidized at C-1 and transaminated to give scyllo-inosamine. After phosphorylation, the compound is transamidinated by arginine. The same procedure is repeated at the C-3 position. The streptose moiety is made from D-glucose via a dTDP-glucose pathway. The exact biosynthetic route for the N-methyl-L-glucosamine moiety is unknown, though the biosynthetic gene cluster have been proposed.

## dTDP-L-Rha biosynthesis, Glc-1P => dTDP-L-Rha (module M00793, complete in this genome)
(1) D-Glucose 1-phosphate => dTDP-glucose. dTTP + D-Glucose 1-phosphate <=> Diphosphate + dTDP-glucose (R02328, EC 2.7.7.24). Catalysed by glucose-1-phosphate thymidylyltransferase: FRAAL1228.
(2) dTDP-glucose => dTDP-4-oxo-6-deoxy-D-glucose. dTDP-glucose <=> dTDP-4-oxo-6-deoxy-D-glucose + H2O (R06513, EC 4.2.1.46). Catalysed by dTDP-glucose 4,6-dehydratase: FRAAL2041, strE (FRAAL4549), rfbB (FRAAL5747).
(3) dTDP-4-oxo-6-deoxy-D-glucose <=> dTDP-4-dehydro-beta-L-rhamnose (R06514, EC 5.1.3.13). Catalysed by dTDP-4-dehydrorhamnose 3,5-epimerase: rfbC (FRAAL5989), FRAAL6255.
(4) dTDP-4-dehydro-beta-L-rhamnose => dTDP-L-rhamnose. dTDP-L-rhamnose + NADP+ <=> dTDP-4-dehydro-beta-L-rhamnose + NADPH + H+ (R02777, EC 1.1.1.133). Catalysed by dTDP-4-dehydrorhamnose reductase: FRAAL1230.

## Further reactions
- D-Glucose 1-phosphate <=> D-Glucose 6-phosphate (R08639, EC 5.4.2.2). Catalysed by phosphoglucomutase: pgm (FRAAL1935).
- D-Glucose 6-phosphate <=> 1D-myo-Inositol 3-phosphate (R07324, EC 5.5.1.4). Catalysed by myo-inositol-1-phosphate synthase: FRAAL6860.
- 1D-myo-Inositol 3-phosphate => myo-Inositol. 1D-myo-Inositol 3-phosphate + H2O <=> myo-Inositol + Orthophosphate (R01187, EC 3.1.3.25). Catalysed by myo-inositol-1(or 4)-monophosphatase: suhB (FRAAL2074).
- D-Glucose => D-Glucose 6-phosphate. ATP + D-Glucose <=> ADP + D-Glucose 6-phosphate (R00299, EC 2.7.1.2). Catalysed by glucokinase: FRAAL5091, FRAAL5876.

## Modules complete in this genome
- dTDP-L-Rha biosynthesis, Glc-1P => dTDP-L-Rha (M00793)
